Cellular respiration > oxidative phosphorylation > NADH dehydrogenase complex > non-core modules > component NDUFS5/15kDa
Spirodela polyrhiza, MapMan bin assignment (MapMan store resource 545)

Identifier: 2.4.1.4.4
Parent bin: Cellular respiration > oxidative phosphorylation > NADH dehydrogenase complex > non-core modules

Genes assigned to this bin (1):
- spipo22g0013600
